# Limonene and pinene degradation - Labrys sp. KNU-23
KEGG pathway lne00903
Organism: Labrys sp. KNU-23 (Prokaryotes > Bacteria > Alphaproteobacteria > Labrys)
Derived from the reference map by orthology, which does not show that the pathway is active here.
Class: Metabolism > Metabolism of terpenoids and polyketides

Reactions:
- (3S,6R)-6-Isopropenyl-3-methyl-2-oxo-oxepanone => (5R)-6-Hydroxy-5-isopropenyl-2-methylhexanoate. (3S,6R)-6-Isopropenyl-3-methyl-2-oxo-oxepanone + H2O <=> (5R)-6-Hydroxy-5-isopropenyl-2-methylhexanoate (R06391, EC 3.1.1.83). Catalysed by epsilon-lactone hydrolase: FZC33_09100, FZC33_14220.
- (4R,7R)-4-Isopropenyl-7-methyl-2-oxo-oxepanone => (3R)-6-Hydroxy-3-isopropenyl-heptanoate. (4R,7R)-4-Isopropenyl-7-methyl-2-oxo-oxepanone + H2O <=> (3R)-6-Hydroxy-3-isopropenyl-heptanoate (R06390, EC 3.1.1.83). Catalysed by epsilon-lactone hydrolase: FZC33_09100, FZC33_14220.
- Perillyl aldehyde => Perillic acid. Perillyl aldehyde + H2O + NAD+ <=> Perillic acid + NADH + H+ (R06366, EC 1.2.1.3). Catalysed by aldehyde dehydrogenase (NAD+): FZC33_08650, FZC33_13405, FZC33_15510, FZC33_16595, FZC33_20195.
- (3S,6S)-6-Isopropenyl-3-methyl-2-oxo-oxepanone => (5S)-6-Hydroxy-5-isopropenyl-2-methylhexanoate. (3S,6S)-6-Isopropenyl-3-methyl-2-oxo-oxepanone + H2O <=> (5S)-6-Hydroxy-5-isopropenyl-2-methylhexanoate (R06393, EC 3.1.1.83). Catalysed by epsilon-lactone hydrolase: FZC33_09100, FZC33_14220.
- (4S,7R)-4-Isopropenyl-7-methyl-2-oxo-oxepanone => (3S)-6-Hydroxy-3-isopropenyl-heptanoate. (4S,7R)-4-Isopropenyl-7-methyl-2-oxo-oxepanone + H2O <=> (3S)-6-Hydroxy-3-isopropenyl-heptanoate (R06392, EC 3.1.1.83). Catalysed by epsilon-lactone hydrolase: FZC33_09100, FZC33_14220.
